# BnaA02g27740D targets

Organism: Brassica napus
Source: PlantRegMap
Method: promoter motif matches that lie in conserved elements or pass the FunTFBS conservation filter

Targets with a functional binding site (FunTFBS) (83):
BnaA01g00050D, BnaA01g00210D, BnaA01g05410D, BnaA02g00830D, BnaA02g02720D, BnaA02g15730D, BnaA02g15740D, BnaA02g24540D, BnaA03g04780D, BnaA03g20250D, BnaA03g57680D, BnaA04g00230D, BnaA04g12350D, BnaA04g12600D, BnaA04g14980D, BnaA04g26210D, BnaA04g29670D, BnaA05g01330D, BnaA05g04890D, BnaA05g22930D, BnaA06g31200D, BnaA06g37360D, BnaA07g00960D, BnaA07g04670D, BnaA07g31270D,
BnaA08g02320D, BnaA08g16080D, BnaA08g19690D, BnaA09g02430D, BnaA09g08780D, BnaA09g28830D, BnaA09g34640D, BnaA09g38470D, BnaA09g38900D, BnaA10g00610D, BnaA10g12080D, BnaA10g18900D, BnaA10g20460D, BnaA10g20470D, BnaA10g21350D, BnaAnng09480D, BnaAnng35580D, BnaC01g00280D, BnaC01g00290D, BnaC01g01140D, BnaC01g38310D, BnaC03g47210D, BnaC03g52090D, BnaC03g56630D, BnaC03g60860D,
BnaC04g04230D, BnaC04g41450D, BnaC04g50860D, BnaC04g52120D, BnaC04g55850D, BnaC05g17310D, BnaC05g19960D, BnaC05g20420D, BnaC05g28440D, BnaC06g35010D, BnaC07g01380D, BnaC07g25410D, BnaC07g29470D, BnaC07g46800D, BnaC08g25600D, BnaC08g30600D, BnaC08g31030D, BnaC08g32660D, BnaC08g40890D, BnaC08g49360D, BnaC09g01970D, BnaC09g08680D, BnaC09g09060D, BnaC09g45450D, BnaC09g46630D,
BnaC09g46640D, BnaC09g53780D, BnaC09g54400D, BnaCnng20100D, BNACNNG38270D, BnaCnng60850D, BnaCnng66310D, BnaUnng05060D
